Organism: Mimulus guttatus
Source: MguttatusCyc enzyme list, placed on PMN pathways by enzyme name (computationally predicted pathway/genome database)

Reactions in order:
1. uracil + NADPH + H+ => 5,6-dihydrouracil + NADP+ (EC 1.3.1.2)
   enzyme: dihydropyrimidine dehydrogenase, encoded by Migut.D01219
2. H2O + 5,6-dihydrouracil => H+ + 3-ureidopropanoate (EC 3.5.2.2)
   enzyme: dihydropyrimidinase, encoded by Migut.D00673
3. 3-ureidopropanoate + H2O + 2 H+ => β-alanine + ammonium + CO2 (EC 3.5.1.6)
   no enzyme is linked to this step in the database

Genes (2): Migut.D01219, Migut.D00673

Pathway name: uracil degradation I (reductive)

Identifier: PWY-3982
Synonyms: β-alanine biosynthesis
Pathway class: β Alanine Biosynthesis; Uracil Degradation
Linked pathways: uracil -> pyrimidine deoxyribonucleosides degradation
Evidence in the reference record: computational

Summary (from the reference record of this pathway):
General Information: Pyrimidines can be catabolized through three different pathways. The best characterized is the reductive pathway (this pathway and thymine degradation(reductive)) in which pyrimidines are reduced toβ-amino acids, CO2 and ammonia. The pathway is found in mammals, microorganisms and plants [PMID 13428755, 13416173, 8650301]. The oxidative pathway is only found in a few bacterial species and has not been characterized nearly as well. In it uracil is converted to urea and malonate via barbiturate [PMID 12981104, 14955523]. A third pathway has recently been discovered in E. coli and other bacteria, but has not been characterized yet [PMID 16540542]. β-alanine is a central component of (R)-pantothenate and γ-butyrobetaine biosynthesis. In bacteria the synthesis of β-alanine occurs through the decarboxylation of L-aspartate. This route of biosynthesis however appears to be unique to prokaryotes and absent in eukaryotes. In several plants species as well as mammals β-alanine was shown to be derived from the degradation of uracil [PMID 8650301]. Radiotracer experiments in germinating grains of Triticum sativum and whole plants of Limonium latifolium showed that uracil can be efficiently converted to the β-alanine. Experiments in Arabidopsis plants indicate that pyrimidine degradation may play an important role in re-allocating nitrogen stored in pyrimidines to general nitrogen metabolism pathways under conditions of low nitrogen [PMID 19413687]. In Arabidopsis thaliana: In Arabidopsis thaliana, at least three different enzymes have been linked to this pathway based on mutant phenotypes. Mutant plants (pyd1, pyd2, and pyd3) have increased levels of uracil and decreased release of labeled CO2 from C14-labeled uracil [PMID 19413687]. Furthermore, pyd2 and pyd3 mutants cannot survive on uracil as their sole nitrogen source indicating that these two enzymes are required for uracil catabolism. pyd1 mutants can survive on uracil and have a higher fraction of labeled uracil metabolized than the other two mutants suggesting that another may catalyze the first reaction in the pathway or that an alternative route of uracil degradation that still includes the second and and third reactions shown in this pathway [PMID 19413687]. Transcripts of all three Arabidopsis genes associated with this pathway (PYD1, 2, and 3), are up-regulated by growth under low nitrogen conditions or in the presence of high levels of uracil [PMID 19413687]. Currently, very little is known about the sub-cellular compartmentation of this pathway. But, the finding that PYD1 localizes to the plastid, PYD2 to the secretory system, and PYD3 to the cytosol indicates that this degradation pathway may be associated with more than one organelle [PMID 19413687] and that various intermediates may need to be transported during the catabolic process.
